Organism: Aureibaculum marinum. Proteins placed by automatic annotation (unreviewed entries).

Sub-pathway: D-alanine from L-alanine
Step 1 of 1: alanine racemase (EC 5.1.1.1). Genes: alr (EGM88_08685, A0A3N4NLM1)
  L-alanine = D-alanine [RHEA:20249]

Pathway: D-alanine biosynthesis (amino-acid biosynthesis) in Aureibaculum marinum.
